# Protein modification > glycosylation > N-linked glycosylation > dolichol-phosphate biosynthesis > dolichol kinase (DOK)

Organism: Cardamine hirsuta
Source: MapMan bin assignment (PLAZA 5.0)

Genes assigned to this bin (1):
- CARHR150930

Identifier: 18.1.1.1.4
Parent bin: Protein modification > glycosylation > N-linked glycosylation > dolichol-phosphate biosynthesis
